23S rRNA modification in Pelodictyon luteolum DSM 273

Genome GCF_000012485.1 (Chlorobiota); 4 of 12 orthologous groups present.

- RlmK, 23S rRNA G2069 N7-methylase RlmK or C1962 C5-methylase RlmI (COG1092; EC 2.1.1.264): PLUT_RS06380 (WP_011357960.1, 393 aa)
  guanosine(2069) in 23S rRNA + S-adenosyl-L-methionine = N(2)-methylguanosine(2069) in 23S rRNA + S-adenosyl-L-homocysteine + H(+)
- RlmN, 23S rRNA A2503 and tRNA A37 adenine C2-methylase RlmN (COG0820; EC 2.1.1.192): PLUT_RS04980 (WP_011357687.1, 361 aa)
  (1) adenosine(2503) in 23S rRNA + 2 reduced [2Fe-2S]-[ferredoxin] + 2 S-adenosyl-L-methionine = 2-methyladenosine(2503) in 23S rRNA + 5'-deoxyadenosine + L-methionine + 2 oxidized [2Fe-2S]-[ferredoxin] + S-adenosyl-L-homocysteine. (2) adenosine(37) in tRNA + 2 reduced [2Fe-2S]-[ferredoxin] + 2 S-adenosyl-L-methionine = 2-methyladenosine(37) in tRNA + 5'-deoxyadenosine + L-methionine + 2 oxidized [2Fe-2S]-[ferredoxin] + S-adenosyl-L-homocysteine
- RlhA, 23S rRNA C2501 and tRNA U34 5'-hydroxylation protein RlhA/YrrN/YrrO (COG0826): PLUT_RS01525 (WP_157858112.1, 422 aa)
- RluA, 23S rRNA- or tRNA-specific pseudouridine synthase RluA (COG0564; EC 5.4.99.28;EC 5.4.99.29): PLUT_RS04105 (WP_041464049.1, 350 aa)
  uridine(32) in tRNA = pseudouridine(32) in tRNA; uridine(746) in 23S rRNA = pseudouridine(746) in 23S rRNA
Not found in this genome: RlmE (COG0293), RlmF (COG3129), RlmH (COG1576), RlmJ (COG2961), RlmL (COG0116), RlmM (COG2933), MrnC (COG1939), YhaM (COG3481)
